Organism: Sequoiadendron giganteum
Source: MapMan bin assignment (PLAZA 5.0)

Genes assigned to this bin (1):
- SEGI_05611

MapMan bin: RNA processing > RNA surveillance > exosome complex > EXO9 core complex > component RRP46
Identifier: 16.4.1.1.6
Parent bin: RNA processing > RNA surveillance > exosome complex > EXO9 core complex
